Organism: Gordonia insulae. Proteins placed by automatic annotation (unreviewed entries).

Sub-pathway: AMP from IMP
Step 1 of 2: adenylosuccinate synthase (EC 6.3.4.4). Genes: purA (D7316_04440, A0A3G8JSB4)
  IMP + L-aspartate + GTP = N(6)-(1,2-dicarboxyethyl)-AMP + GDP + phosphate + 2 H(+) [RHEA:15753]
Step 2 of 2: adenylosuccinate lyase (EC 4.3.2.2). Genes: purB (D7316_02669, A0A3G8JNN0)
  N(6)-(1,2-dicarboxyethyl)-AMP = fumarate + AMP [RHEA:16853]
  (2S)-2-[5-amino-1-(5-phospho-beta-D-ribosyl)imidazole-4-carboxamido]succinate = 5-amino-1-(5-phospho-beta-D-ribosyl)imidazole-4-carboxamide + fumarate [RHEA:23920]

Pathway: AMP biosynthesis via de novo pathway (purine metabolism) in Gordonia insulae.
